# Caprolactam degradation - Methylocystis parvus
KEGG pathway mpar00930
Organism: Methylocystis parvus (Prokaryotes > Bacteria > Alphaproteobacteria > Methylocystis)
Derived from the reference map by orthology, which does not show that the pathway is active here.
Only part of this genome's gene assignments is listed here.
Class: Metabolism > Xenobiotics biodegradation and metabolism

Reactions
* epsilon-Caprolactone => 6-Hydroxyhexanoic acid. epsilon-Caprolactone + H2O <=> 6-Hydroxyhexanoic acid (R03751, EC 3.1.1.83). Catalysed by epsilon-lactone hydrolase: F7D14_05420, F7D14_13040, F7D14_18690.
* 5-Carboxy-2-pentenoyl-CoA => (3S)-3-Hydroxyadipyl-CoA. 5-Carboxy-2-pentenoyl-CoA + H2O <=> (3S)-3-Hydroxyadipyl-CoA (R06942, EC 4.2.1.17). Catalysed by enoyl-CoA hydratase: F7D14_00015; 3-hydroxyacyl-CoA dehydrogenase / enoyl-CoA hydratase / 3-hydroxybutyryl-CoA epimerase: F7D14_10560.
* (3S)-3-Hydroxyadipyl-CoA => 3-Oxoadipyl-CoA. (3S)-3-Hydroxyadipyl-CoA + NAD+ <=> 3-Oxoadipyl-CoA + NADH + H+ (R06941, EC 1.1.1.35). Catalysed by 3-hydroxyacyl-CoA dehydrogenase / enoyl-CoA hydratase / 3-hydroxybutyryl-CoA epimerase: F7D14_10560.
* Cyclohexyl isocyanide => N-Cyclohexylformamide. N-Cyclohexylformamide <=> Cyclohexyl isocyanide + H2O (R05771, EC 4.2.1.103). Catalysed by cyclohexyl-isocyanide hydratase: F7D14_14925, F7D14_17980.
